Organism: Zea mays Il14H
Source: MaizeGDB_E2P2_Il14H E2P2 pathway table (computationally predicted pathway/genome database)

Reaction steps:
1. MoO2-molybdopterin cofactor + L-cysteine + a reduced two electron carrier => thio-molybdenum cofactor + L-alanine + H2O + an oxidized electron carrier (EC 2.8.1.9)
   enzyme: molybdenum cofactor sulfurtransferase, encoded by Zm00028ab031070, Zm00028ab038030, Zm00028ab059320, Zm00028ab106880, Zm00028ab106890, Zm00028ab106900, Zm00028ab174620, Zm00028ab204130, Zm00028ab305530, Zm00028ab354550, Zm00028ab400100

Genes (11): Zm00028ab031070, Zm00028ab038030, Zm00028ab059320, Zm00028ab106880, Zm00028ab106890, Zm00028ab106900, Zm00028ab174620, Zm00028ab204130, Zm00028ab305530, Zm00028ab354550, Zm00028ab400100

This is the pathway thio-molybdenum cofactor biosynthesis

Identifier: PWY-5963
Synonyms: molybdenum cofactor (sulfide) biosynthesis
Pathway class: Cofactor, Carrier, and Vitamin Biosynthesis
Linked pathways: MoO2-molybdopterin cofactor -> molybdenum cofactor biosynthesis
Evidence in the reference record: experimental
References: PMID 11553608

Summary (from the reference record of this pathway):
General Background The transition element molybdenum (Mo) has been long known as an essential micronutrient across the kingdoms of plants, animals, fungi and bacteria. However, molybdate itself is catalytically inactive and, with the exception of bacterial nitrogenase, needs to be activated through complexation by a special cofactor. This molybdenum cofactor (moco) consists of a unique tricyclic pterin compound (molybdopterin) containing a Mo-binding and -coordinating dithiolene group. Moco finally binds to diverse apoproteins and confers activity to the resulting holoproteins ubiquitously involved in essential redox reactions in the global C-, N-, and S-cycles [PMID 11848841] [PMID 16307306]. Although molybdenum enzymes are found in all organism kingdoms only four enzymes have been reported in plants so far [PMID 12147719]. However, the importance of those enzymes is highlighted by the fact that unavailability of Mo, hence failure to complement the apoproteins with moco is lethal for the organism. Moco enzymes in plants are subdivided into two classes, assimilatory nitrate reductase (NADH) [PMID 3393528] and sulfite oxidase [PMID 11598126] originating from the dioxo-form of moco and xanthine dehydrogenase [PMID 14726515] and aldehyde oxidase / indole-3-acetaldehyde oxidase / abscisic aldehyde oxidase [PMID 11050171] that require the addition of a terminal inorganic sulfur to the Mo center (sulfo-form of moco) for enzymatic activity. The chemical nature and biosynthesis of moco has been investigated in detail in bacteria, e.g. [PMID 7836363, 8514783, 8514782, 1587808, 14761975]. The group of R.R. Mendel (TU Braunschweig) has considerably contributed to the corresponding research in plants which results have been summarized in several excellent reviews [PMID 16669776, 16784786, 12147719, 16234918, 9421926]. About This Pathway Plant enzymes such as aldehyde oxidase (AO) and xanthine dehydrogenase (XDH) depend on the sulfo-form of molybdenum cofactor (moco). The so called maturation of moco involves the addition of sulfur to the Mo center catalyzed by the moco sulfurase (ABA3) [PMID 11553608, 15561708]. This enzyme again is a two-domain protein that generates an enzyme-bound persulfide intermediate (ABA3-NifS domain) whereas the C-terminal domain is probably involved in recognizing target enzymes and posttranslational activation of ABA3 [PMID 11553608]. However, whether the sulfuration of moco is carried out before or after the insertion into the apoenzyme remains to be investigated.
